A KEGG organism pathway
Organism: Thermosynechococcus sp. NK55 (Prokaryotes > Bacteria > Cyanobacteriota > Thermosynechococcus)
Projected from a reference pathway through KEGG orthologs, so not all of it need apply to this organism.

Interactions and regulation (reference wiring, genes placed by orthology)
Key: -> activation, -| inhibition, => induced expression, =| repressed expression, --- binding, -+- dissociation, ..> indirect effect, -/- lost interaction, ... state change.
rnd1a/rnd3a --- rnd3b/rnd1b
lpxA-1/lpxA-2 -> KDO2-lipid A

Genes
amiA (NK55_03640): N-acetylmuramoyl-L-alanine amidase AmiA [K01448; EC 3.5.1.28]
NK55_05525: N-acetylmuramoyl-L-alanine amidase [K01448; EC 3.5.1.28]
NK55_09475: heat shock peptidase HtrA [K04771; EC 3.4.21.107]
rnd1a (NK55_04620): RND type export system MFP component Rnd1a [K03585]
rnd3a (NK55_11595): RND-type export system MFP component Rnd3a [K03585]
rnd3b (NK55_02880): RND-type export system permease component heavy metal efflux (HME) family Rnd3b [K18138]
rnd1b (NK55_04625): RND-type export system permease component hydrophobe/amphiphile (HAE1) family Rnd1b [K18138]
lpxA-1 (NK55_05610): acyl-[acyl-carrier-protein]--UDP-N-acetylglucosamine O-acyltransferase LpxA [K00677; EC 2.3.1.129]
lpxA-2 (NK55_07745): acyl-(acyl-carrier-protein)--UDP-N-acetylglucosamine O-acyltransferase LpxA [K00677; EC 2.3.1.129]

The pathway described above: Cationic antimicrobial peptide (CAMP) resistance - Thermosynechococcus sp. NK55
KEGG pathway thn01503
Class: Human Diseases > Drug resistance: antimicrobial
